Carbohydrate metabolism > galactose metabolism
Triticum aestivum, MapMan bin assignment (PLAZA 5.0)

Identifier: 3.7
Parent bin: Carbohydrate metabolism
Child terms with annotated genes: Carbohydrate metabolism > galactose metabolism > D-galactokinase (3)

Carbohydrate metabolism > galactose metabolism > D-galactokinase (3):
- LOC123087796 (galactokinase)
- LOC123114130 (galactokinase)
- LOC123123618 (galactokinase)
